A KEGG organism pathway
Organism: Pelolinea submarina (Prokaryotes > Bacteria > Chloroflexota > Pelolinea)
Derived from the reference map by orthology, which does not show that the pathway is active here.

[Reaction sequence 1]
Step 1: D-Fructose 6-phosphate + D-Glyceraldehyde 3-phosphate <=> D-Erythrose 4-phosphate + D-Xylulose 5-phosphate (R01067, EC 2.2.1.1). Catalysed by transketolase: Pelsub_P0238, Pelsub_P0239, Pelsub_P0494, Pelsub_P0495, Pelsub_P0496, Pelsub_P1944, Pelsub_P2356, Pelsub_P2357.
Step 2: D-Erythrose 4-phosphate + D-Fructose 6-phosphate <=> Sedoheptulose 7-phosphate + D-Glyceraldehyde 3-phosphate. Sedoheptulose 7-phosphate + D-Glyceraldehyde 3-phosphate <=> D-Erythrose 4-phosphate + D-Fructose 6-phosphate (R08575, EC 2.2.1.2). Catalysed by transaldolase: Pelsub_P0280, Pelsub_P1112, Pelsub_P1205, Pelsub_P2354.
Step 3: Sedoheptulose 7-phosphate + D-Glyceraldehyde 3-phosphate <=> D-Ribose 5-phosphate + D-Xylulose 5-phosphate (R01641, EC 2.2.1.1). Catalysed by transketolase: Pelsub_P0238, Pelsub_P0239, Pelsub_P0494, Pelsub_P0495, Pelsub_P0496, Pelsub_P1944, Pelsub_P2356, Pelsub_P2357.
Step 4: D-Xylulose 5-phosphate <=> D-Ribulose 5-phosphate. D-Ribulose 5-phosphate <=> D-Xylulose 5-phosphate (R01529, EC 5.1.3.1). Catalysed by ribulose-phosphate 3-epimerase: Pelsub_P1789, Pelsub_P2508.
Step 5: D-Ribulose 5-phosphate <=> D-Ribose 5-phosphate. D-Ribose 5-phosphate <=> D-Ribulose 5-phosphate (R01056, EC 5.3.1.6). Catalysed by ribose 5-phosphate isomerase B: Pelsub_P0754, Pelsub_P0767, Pelsub_P1003, Pelsub_P1943.

[Reaction sequence 2 (genes listed for only part of it)]
Step 1: beta-D-Glucose 6-phosphate => D-Glucono-1,5-lactone 6-phosphate. beta-D-Glucose 6-phosphate + NADP+ <=> D-Glucono-1,5-lactone 6-phosphate + NADPH + H+ (R02736, EC 1.1.1.363, 1.1.1.49). Catalysed by glucose-6-phosphate 1-dehydrogenase: Pelsub_P1700. Alternatively: beta-D-Glucose 6-phosphate + NAD+ <=> D-Glucono-1,5-lactone 6-phosphate + NADH + H+ (R10907, EC 1.1.1.363). Catalysed by glucose-6-phosphate 1-dehydrogenase: Pelsub_P1700.
Step 2: D-Glucono-1,5-lactone 6-phosphate => 6-Phospho-D-gluconate. Reaction R02035. No gene is listed for this step.
Step 3: 6-Phospho-D-gluconate => D-Ribulose 5-phosphate. 6-Phospho-D-gluconate + NADP+ <=> D-Ribulose 5-phosphate + CO2 + NADPH + H+ (R01528, EC 1.1.1.44). Catalysed by 6-phosphogluconate dehydrogenase: Pelsub_P2899. Alternatively: 6-Phospho-D-gluconate + NAD+ <=> D-Ribulose 5-phosphate + CO2 + NADH + H+ (R10221, EC 1.1.1.343). Catalysed by 6-phosphogluconate dehydrogenase: Pelsub_P2899.
Step 4: D-Ribulose 5-phosphate <=> D-Xylulose 5-phosphate. Reaction R01529 (Pelsub_P1789, Pelsub_P2508), as in step 4 of reaction sequence 1.
Step 5: From the product of step 3: D-Ribulose 5-phosphate <=> D-Ribose 5-phosphate. Reaction R01056 (Pelsub_P0754, Pelsub_P0767, Pelsub_P1003, Pelsub_P1943), as in step 5 of reaction sequence 1.
Step 6: D-Ribose 5-phosphate + D-Xylulose 5-phosphate <=> Sedoheptulose 7-phosphate + D-Glyceraldehyde 3-phosphate. Reaction R01641 (Pelsub_P0238, Pelsub_P0239, Pelsub_P0494, Pelsub_P0495, Pelsub_P0496, Pelsub_P1944, Pelsub_P2356, Pelsub_P2357), as in step 3 of reaction sequence 1.
Step 7: Sedoheptulose 7-phosphate + D-Glyceraldehyde 3-phosphate <=> D-Erythrose 4-phosphate + D-Fructose 6-phosphate. Reaction R08575 (Pelsub_P0280, Pelsub_P1112, Pelsub_P1205, Pelsub_P2354), as in step 2 of reaction sequence 1.
Step 8: D-Erythrose 4-phosphate + D-Xylulose 5-phosphate <=> D-Fructose 6-phosphate + D-Glyceraldehyde 3-phosphate. Reaction R01067 (Pelsub_P0238, Pelsub_P0239, Pelsub_P0494, Pelsub_P0495, Pelsub_P0496, Pelsub_P1944, Pelsub_P2356, Pelsub_P2357), as in step 1 of reaction sequence 1.
Step 9: D-Fructose 6-phosphate <=> alpha-D-Glucose 6-phosphate. alpha-D-Glucose 6-phosphate <=> D-Fructose 6-phosphate (R13199, EC 5.3.1.9). Catalysed by glucose-6-phosphate isomerase: Pelsub_P1942; glucose-6-phosphate isomerase, archaeal: Pelsub_P0948; glucose/mannose-6-phosphate isomerase: Pelsub_P2435.
Step 10: alpha-D-Glucose 6-phosphate <=> beta-D-Glucose 6-phosphate (R02739, EC 5.3.1.9). Catalysed by glucose-6-phosphate isomerase: Pelsub_P1942; glucose-6-phosphate isomerase, archaeal: Pelsub_P0948; glucose/mannose-6-phosphate isomerase: Pelsub_P2435.

[Reaction sequence 3 (genes listed for only part of it)]
Step 1: D-Ribulose 5-phosphate + Formaldehyde <=> D-arabino-Hex-3-ulose 6-phosphate. Reaction R05338. No gene is listed for this step.
Step 2: D-arabino-Hex-3-ulose 6-phosphate <=> D-Fructose 6-phosphate. Reaction R05339. No gene is listed for this step.
Step 3: D-Fructose 6-phosphate => D-Fructose 1,6-bisphosphate. ATP + D-Fructose 6-phosphate <=> ADP + D-Fructose 1,6-bisphosphate (R00756, EC 2.7.1.11). Catalysed by 6-phosphofructokinase 1: Pelsub_P1849; ATP-dependent phosphofructokinase / diphosphate-dependent phosphofructokinase: Pelsub_P1726, Pelsub_P2793.
Step 4: D-Fructose 1,6-bisphosphate <=> D-Glyceraldehyde 3-phosphate. D-Fructose 1,6-bisphosphate <=> Glycerone phosphate + D-Glyceraldehyde 3-phosphate (R01068, EC 4.1.2.13). Catalysed by fructose-bisphosphate aldolase, class I: Pelsub_P2321; fructose-bisphosphate aldolase, class II: Pelsub_P0817, Pelsub_P1026, Pelsub_P1245; fructose-bisphosphate aldolase / 2-amino-3,7-dideoxy-D-threo-hept-6-ulosonate synthase: Pelsub_P0311, Pelsub_P1007.

[Further reactions]
  D-Ribose 5-phosphate <=> 5-Phospho-alpha-D-ribose 1-diphosphate. ATP + D-Ribose 5-phosphate <=> AMP + 5-Phospho-alpha-D-ribose 1-diphosphate (R01049, EC 2.7.6.1). Catalysed by ribose-phosphate pyrophosphokinase: Pelsub_P0522.
  D-Glyceraldehyde => D-Glycerate. D-Glyceraldehyde + H2O + Oxidized ferredoxin <=> D-Glycerate + H+ + Reduced ferredoxin (R08571, EC 1.2.7.5). Catalysed by aldehyde:ferredoxin oxidoreductase: Pelsub_P0981, Pelsub_P2251.
  D-Fructose 6-phosphate <=> D-Fructose 1,6-bisphosphate. Diphosphate + D-Fructose 6-phosphate <=> Orthophosphate + D-Fructose 1,6-bisphosphate (R00764, EC 2.7.1.90). Catalysed by ATP-dependent phosphofructokinase / diphosphate-dependent phosphofructokinase: Pelsub_P1726, Pelsub_P2793.
  alpha-D-Glucose 6-phosphate <=> beta-D-Fructose 6-phosphate (R02740, EC 5.3.1.9). Catalysed by glucose-6-phosphate isomerase: Pelsub_P1942; glucose-6-phosphate isomerase, archaeal: Pelsub_P0948; glucose/mannose-6-phosphate isomerase: Pelsub_P2435.
  D-Gluconic acid => 6-Phospho-D-gluconate. ATP + D-Gluconic acid <=> ADP + 6-Phospho-D-gluconate (R01737, EC 2.7.1.12). Catalysed by gluconokinase: Pelsub_P2877.
  2-Keto-D-gluconic acid => 6-Phospho-2-dehydro-D-gluconate. ATP + 2-Keto-D-gluconic acid <=> ADP + 6-Phospho-2-dehydro-D-gluconate (R02658, EC 2.7.1.13). Catalysed by dehydrogluconokinase: Pelsub_P0104.
  D-Glycerate => 2-Phospho-D-glycerate. D-Glycerate + ATP <=> 2-Phospho-D-glycerate + ADP (R08572, EC 2.7.1.165). Catalysed by glycerate 2-kinase: Pelsub_P1841.
  D-Glucono-1,5-lactone => D-Gluconic acid. D-Glucono-1,5-lactone + H2O <=> D-Gluconic acid (R01519, EC 3.1.1.17). Catalysed by gluconolactonase: Pelsub_P1523.
  D-Ribose <=> D-Ribose 5-phosphate. ATP + D-Ribose <=> ADP + D-Ribose 5-phosphate (R01051, EC 2.7.1.15). Catalysed by ribokinase: Pelsub_P2778.
  alpha-D-Ribose 1-phosphate <=> D-Ribose 5-phosphate (R01057, EC 5.4.2.7). Catalysed by phosphopentomutase: Pelsub_P2349.
  2-Deoxy-D-ribose 1-phosphate <=> 2-Deoxy-D-ribose 5-phosphate (R02749, EC 5.4.2.7). Catalysed by phosphopentomutase: Pelsub_P2349.
  2-Deoxy-D-ribose 5-phosphate <=> D-Glyceraldehyde 3-phosphate. 2-Deoxy-D-ribose 5-phosphate <=> D-Glyceraldehyde 3-phosphate + Acetaldehyde (R01066, EC 4.1.2.4). Catalysed by deoxyribose-phosphate aldolase: Pelsub_P0766.
  Deoxyribose <=> 2-Deoxy-D-ribose 5-phosphate. 2-Deoxy-D-ribose 5-phosphate + ADP <=> Deoxyribose + ATP (R02750, EC 2.7.1.15). Catalysed by ribokinase: Pelsub_P2778.

This pathway is Pentose phosphate pathway - Pelolinea submarina.
KEGG pathway psub00030
Class: Metabolism > Carbohydrate metabolism

[Modules complete in this genome]
  PRPP biosynthesis, ribose-5P => PRPP (M00005)
  Pentose phosphate pathway, non-oxidative phase, fructose-6P => ribose-5P (M00007)
